Prephenate biosynthesis in Ureibacillus thermosphaericus

Class: Metabolic intermediate biosynthesis. Proteins placed by automatic annotation (unreviewed entries).

Sub-pathway: prephenate from chorismate
Step 1 of 1: chorismate mutase (EC 5.4.99.5). Genes: HNR36_000058 (A0A840PP91)
  chorismate = prephenate [RHEA:13897]
